Organism: Oryza sativa ssp. indica
Source: MapMan bin assignment (PLAZA 5.0)

Chorismate mutase (4):
OsR498G0102050000.01, OsR498G0203092800.01, OsR498G0816182700.01, OsR498G1221935500.01

Prephenate aminotransferase (1):
OsR498G0102417100.01

Arogenate dehydrogenase (3):
OsR498G0613284300.01, OsR498G0613283800.01, OsR498G0612707100.01

Arogenate dehydratase (9):
OsR498G0409397100.01, OsR498G0917961300.01, OsR498G0715018400.01, OsR498G0917962700.01, OsR498G0613150800.01, OsR498G0408511100.01, OsR498G0714413200.01, OsR498G0305717700.01, OsR498G1019068000.01

MapMan bin: Amino acid metabolism > biosynthesis > shikimate family > phenylalanine and tyrosine
Identifier: 4.1.5.2
Parent bin: Amino acid metabolism > biosynthesis > shikimate family
Child terms with annotated genes: Amino acid metabolism > biosynthesis > shikimate family > phenylalanine and tyrosine > chorismate mutase (4); Amino acid metabolism > biosynthesis > shikimate family > phenylalanine and tyrosine > prephenate aminotransferase (PPA-AT) (1); Amino acid metabolism > biosynthesis > shikimate family > phenylalanine and tyrosine > arogenate dehydrogenase (ADH) (3); Amino acid metabolism > biosynthesis > shikimate family > phenylalanine and tyrosine > arogenate dehydratase (ADT) (9)
